Pathway: Pentose and glucuronate interconversions - Thalassiosira pseudonana
KEGG pathway tps00040
Organism: Thalassiosira pseudonana (Eukaryotes > Protists > Stramenopiles > Diatoms)
Projected from a reference pathway through KEGG orthologs, so not all of it need apply to this organism.
Class: Metabolism > Carbohydrate metabolism

Reactions
* UDP-glucose <=> UDP-glucuronate. UDP-glucose + H2O + 2 NAD+ <=> UDP-glucuronate + 2 NADH + 2 H+ (R00286, EC 1.1.1.22). Catalysed by UDPglucose 6-dehydrogenase: UGDH1 (THAPSDRAFT_42368).
* D-Glucuronate <=> L-Gulonate. L-Gulonate + NADP+ <=> D-Glucuronate + NADPH + H+ (R01481, EC 1.1.1.2). Catalysed by alcohol dehydrogenase (NADP+): THAPSDRAFT_40021.
* D-Galacturonate => L-Galactonate. L-Galactonate + NADP+ <=> D-Galacturonate + NADPH + H+ (R07676, EC 1.1.1.-). Catalysed by D-galacturonate reductase: THAPSDRAFT_24812.
* D-Galacturonate => L-Galactonate. L-Galactonate + NAD+ <=> D-Galacturonate + NADH + H+ (R10565, EC 1.1.1.-). Catalysed by D-galacturonate reductase: THAPSDRAFT_24812.
* D-Glucose 1-phosphate => UDP-glucose. UTP + D-Glucose 1-phosphate <=> Diphosphate + UDP-glucose (R00289, EC 2.7.7.64, 2.7.7.9). Catalysed by UTP--glucose-1-phosphate uridylyltransferase: THAPSDRAFT_262059; UDP-sugar pyrophosphorylase: THAPSDRAFT_13482, THAPSDRAFT_42326.
* D-Glucuronate 1-phosphate <=> UDP-glucuronate. UTP + D-Glucuronate 1-phosphate <=> Diphosphate + UDP-glucuronate (R01381, EC 2.7.7.64). Catalysed by UDP-sugar pyrophosphorylase: THAPSDRAFT_13482, THAPSDRAFT_42326.
* D-Xylose => D-Xylonolactone. D-Xylose + NADP+ <=> D-Xylonolactone + NADPH + H+ (R01430, EC 1.1.1.179). Catalysed by dihydrodiol dehydrogenase / D-xylose 1-dehydrogenase (NADP): THAPSDRAFT_23184, THAPSDRAFT_36572.
* D-Ribulose <=> D-Ribulose 5-phosphate. ATP + D-Ribulose <=> ADP + D-Ribulose 5-phosphate (R01526, EC 2.7.1.47). Catalysed by D-ribulokinase: THAPSDRAFT_36494.
